# Longevity regulating pathway - multiple species - Ovis aries (sheep)
KEGG pathway oas04213
Organism: Ovis aries (sheep) (Eukaryotes > Animals > Mammals > Artiodactyla)
Genes are placed on KEGG's reference pathway by orthology. The organism may not use every step.
Class: Organismal Systems > Aging

Aging is a complex process of accumulation of molecular, cellular, and organ damage, leading to loss of function and increased vulnerability to disease and death. Despite the complexity of aging, recent work has shown that dietary restriction (DR) and genetic down-regulation of nutrient-sensing pathways, namely IIS (insulin/insulin-like growth factor signalling) and TOR (target-of- rapamycin) can substantially increase healthy life span of laboratory model organisms. These nutrient signaling pathways are conserved in various organisms. In worms, flies, and mammals, DR reduces signalling through IIS/TOR pathways, deactivating the PI3K/Akt/TOR intracellular signalling cascade and consequently activating the antiaging FOXO family transcription factor(s). In yeast, the effects of DR on life- span extension are associated with reduced activities of the TOR/Sch9 and Ras/PKA pathways and require the serine-threonine kinase Rim15 and transcription factors Gis1 and Msn2/4. These transcription factors (FOXO, DAF-16, Gis1, and Msn2/4) transactivate genes involved in resistance to oxidative stress, energy metabolism, DNA damage repair, glucose metabolism, autophagy and protection of proteins by chaperones.

Interactions and regulation (reference wiring, genes placed by orthology)
  Key: -> activation, -| inhibition, => induced expression, =| repressed expression, --- binding, -+- dissociation, ..> indirect effect, -/- lost interaction, ... state change.
  INS -> INSR
  INSR -> IRS1 group (IRS1, IRS2, IRS4, 101121655 [IRS3])
  IRS1 group -> PIK3CB group (PIK3CB, PIK3CA, PIK3CD, PIK3R2, PIK3R1, PIK3R3)
  PIK3CB group -> Phosphatidylinositol-3,4,5-trisphosphate
  Phosphatidylinositol-3,4,5-trisphosphate -> AKT1/AKT3/AKT2
  AKT1/AKT3/AKT2 -> ADCY1 group (ADCY1, ADCY2, ADCY3, ADCY4, ADCY5, ADCY6, ADCY7, ADCY8, ADCY9)
  AKT1/AKT3/AKT2 -| FOXO1/FOXO3 (phosphorylation)
  AKT1/AKT3/AKT2 -> MTOR/RPTOR/AKT1S1 (phosphorylation)
  AKT1/AKT3/AKT2 -> PRKAA2 group (PRKAA2, PRKAA1, PRKAB1, PRKAB2, PRKAG3, PRKAG1, PRKAG2) (indirect effect)
  ADCY1 group -> 3',5'-Cyclic AMP
  3',5'-Cyclic AMP -> PRKACB/PRKACA
  PRKACB/PRKACA -| FOXO1/FOXO3 (phosphorylation)
  FOXO1/FOXO3 => SOD2; CAT; ATG5
  PRKAA2 group -| MTOR/RPTOR/AKT1S1
  MTOR/RPTOR/AKT1S1 -> RPS6KB1/RPS6KB2 (phosphorylation)
  IGF1 -> IGF1R
  IGF1R -> HRAS group (HRAS, KRAS, NRAS, 114114919 [HRAS])
  HRAS group -> PIK3CB group
  INS/IGF1 -> IGF1R
  IGF1R -> IRS1; PIK3CB group
  IRS1 -> PIK3CB group
  AKT1/AKT3/AKT2 -| FOXO3 (phosphorylation)
  AKT1/AKT3/AKT2 -> MTOR/RPTOR (phosphorylation)
  FOXO3 => SOD2/SOD1/101115136 [SOD1]; HSPA1A group (HSPA1A, HSPA6, HSPA8, HSPA1L, CRYAB, 101102392 [HSPA1_6_8], 114110979 [HSPA1_6_8], 121815981 [HSPA1_6_8])
  MTOR/RPTOR -> RPS6KB1/RPS6KB2 (phosphorylation)
  MTOR/RPTOR -| EIF4EBP2
  EIF4EBP2 => SOD2/SOD1/101115136 [SOD1]; HSPA1A group
  SIRT1 -> FOXO1/FOXO3
  PRKAA2 group -| MTOR/RPTOR
  HDAC1/HDAC2 -| SIRT1 (indirect effect)
  INSR -> IRS1; PIK3CB/PIK3CA/PIK3CD
  IRS1 -> PIK3CB/PIK3CA/PIK3CD
  PIK3CB/PIK3CA/PIK3CD -> Phosphatidylinositol-3,4,5-trisphosphate
  RPS6KB1/RPS6KB2 -| FOXA2
  FOXA2 => SOD2; CAT
  FOXO3 => SOD2; CAT
  SIRT1 -> FOXO3

Genes
  PIK3CB (101109759): phosphatidylinositol 4,5-bisphosphate 3-kinase catalytic subunit beta isoform [K00922; EC 2.7.1.153]
  PIK3CA (101110015): phosphatidylinositol 4,5-bisphosphate 3-kinase catalytic subunit alpha isoform [K00922; EC 2.7.1.153]
  PIK3CD (101117348): phosphatidylinositol 4,5-bisphosphate 3-kinase catalytic subunit delta isoform isoform X3 [K00922; EC 2.7.1.153]
  PIK3R2 (101111546): phosphatidylinositol 3-kinase regulatory subunit beta isoform X2 [K02649]
  PIK3R1 (101121455): phosphatidylinositol 3-kinase regulatory subunit alpha isoform X3 [K02649]
  PIK3R3 (101123247): phosphatidylinositol 3-kinase regulatory subunit gamma isoform X1 [K02649]
  HRAS (101104357): GTPase HRas isoform X1 [K02833]
  114114919: GTPase HRas-like [K02833]
  HSPA1A (100913152): heat shock 70 kDa protein 1A/1B [K03283]
  101102392: LOW QUALITY PROTEIN: heat shock cognate 71 kDa protein-like [K03283]
  HSPA6 (101107064): heat shock 70 kDa protein 6 [K03283]
  HSPA8 (101112844): heat shock cognate 71 kDa protein [K03283]
  HSPA1L (101117117): heat shock 70 kDa protein 1-like [K03283]
  114110979: heat shock cognate 71 kDa protein-like [K03283]
  121815981: heat shock 70 kDa protein 1B [K03283]
  CLPB (101121966): ATP-dependent Clp protease ATP-binding subunit ClpB [K03695]
  CAT (100307035): catalase isoform X2 [K03781; EC 1.11.1.6]
  PRKACB (101108785): cAMP-dependent protein kinase catalytic subunit beta isoform X1 [K04345; EC 2.7.11.11]
  PRKACA (443094): cAMP-dependent protein kinase catalytic subunit alpha [K04345; EC 2.7.11.11]
  AKT1 (100294652): RAC-alpha serine/threonine-protein kinase [K04456; EC 2.7.11.1]
  AKT3 (101118462): RAC-gamma serine/threonine-protein kinase isoform X2 [K04456; EC 2.7.11.1]
  AKT2 (101119242): RAC-beta serine/threonine-protein kinase [K04456; EC 2.7.11.1]
  INS (114110121): insulin [K04526]
  INSR (443431): insulin receptor isoform X1 [K04527; EC 2.7.10.1]
  SOD2 (780457): superoxide dismutase [Mn], mitochondrial [K04564; EC 1.15.1.1]
  SOD1 (100270717): superoxide dismutase [Cu-Zn] [K04565; EC 1.15.1.1]
  101115136: superoxide dismutase, Cu-Zn family [K04565; EC 1.15.1.1]
  RPS6KB1 (101107371): ribosomal protein S6 kinase beta-1 isoform X1 [K04688; EC 2.7.11.1]
  RPS6KB2 (101109574): ribosomal protein S6 kinase beta-2 [K04688; EC 2.7.11.1]
  IGF1R (443515): insulin-like growth factor 1 receptor [K05087; EC 2.7.10.1]
  IGF1 (443318): insulin-like growth factor I precursor [K05459]
  HDAC1 (100820752): histone deacetylase 1 isoform X1 [K06067; EC 3.5.1.98]
  HDAC2 (101107708): histone deacetylase 2 [K06067; EC 3.5.1.98]
  IRS2 (106991367): insulin receptor substrate 2 [K07187]
  PRKAA2 (100127210): 5'-AMP-activated protein kinase catalytic subunit alpha-2 [K07198; EC 2.7.11.31]
  PRKAA1 (101103425): 5'-AMP-activated protein kinase catalytic subunit alpha-1 isoform X1 [K07198; EC 2.7.11.31]
  PRKAB1 (101107899): 5'-AMP-activated protein kinase subunit beta-1 [K07199]
  PRKAB2 (101113114): 5'-AMP-activated protein kinase subunit beta-2 [K07199]
  PRKAG3 (100142674): 5'-AMP-activated protein kinase subunit gamma-3 [K07200]
  PRKAG1 (101103143): 5'-AMP-activated protein kinase subunit gamma-1 isoform X3 [K07200]
  PRKAG2 (101104483): 5'-AMP-activated protein kinase subunit gamma-2 isoform X5 [K07200]
  FOXO1 (101107877): forkhead box protein O1 [K07201]
  MTOR (100271659): serine/threonine-protein kinase mTOR [K07203; EC 2.7.11.1]
  RPTOR (101119321): regulatory-associated protein of mTOR isoform X4 [K07204]
  KRAS (101114005): GTPase KRas isoform X1 [K07827]
  NRAS (101102438): GTPase NRas [K07828]
  FOXA2 (101103003): forkhead box protein A2, hepatocyte nuclear factor 3-beta [K08035]
  ADCY1 (101117327): adenylate cyclase type 1 isoform X1 [K08041; EC 4.6.1.1]
  ADCY2 (101102089): adenylate cyclase type 2 [K08042; EC 4.6.1.1]
  ADCY3 (101108203): adenylate cyclase type 3 isoform X1 [K08043; EC 4.6.1.1]
  ADCY4 (101119139): adenylate cyclase type 4 isoform X1 [K08044; EC 4.6.1.1]
  ADCY5 (105602258): adenylate cyclase type 5 [K08045; EC 4.6.1.1]
  ADCY6 (101105735): adenylate cyclase type 6 isoform X2 [K08046; EC 4.6.1.1]
  ADCY7 (101112667): adenylate cyclase type 7 isoform X7 [K08047; EC 4.6.1.1]
  ADCY8 (101121944): adenylate cyclase type 8 isoform X1 [K08048; EC 4.6.1.1]
  ADCY9 (101122401): adenylate cyclase type 9 [K08049; EC 4.6.1.1]
  ATG5 (100913169): autophagy protein 5 isoform X1 [K08339]
  FOXO3 (100913151): forkhead box protein O3 [K09408]
  CRYAB (497274): alpha-crystallin B chain [K09542]
  SIRT1 (101102956): NAD-dependent protein deacetylase sirtuin-1 isoform X1 [K11411; EC 2.3.1.286]
  IRS1 (101102293): insulin receptor substrate 1 [K16172]
  AKT1S1 (101109114): proline-rich AKT1 substrate 1 isoform X1 [K16184]
  101121655: insulin receptor substrate 3 [K17445]
  IRS4 (101112456): insulin receptor substrate 4 isoform X2 [K17446]
  EIF4EBP2 (101110115): eukaryotic translation initiation factor 4E binding protein 2 [K18644]
